Organism: Mus musculus
Source: TargetScanHuman 8.0
Method: default predictions from seed matches in 3' UTRs; a lower score predicts stronger repression; sites lie in this species' sequence aligned to the human 3' UTR, and genes are matched by the human symbol

Cumulative weighted context++ score -0.4 or lower (5):
Erbb4 Cenpi Naa50 Qser1 Spns3

Score from -0.4 to -0.2 (19):
- Adam10 (a disintegrin and metallopeptidase domain 10)
- Alkbh5 (alkB homolog 5, RNA demethylase)
- Apbb2 (amyloid beta precursor protein binding family B member 2)
- Col7a1 (collagen, type VII, alpha 1)
- Etv5 (ets variant 5)
- Gnaq (guanine nucleotide binding protein, alpha q polypeptide)
- Lep (leptin)
- Mmp16 (matrix metallopeptidase 16)
- Ndst1 (N-deacetylase/N-sulfotransferase (heparan glucosaminyl) 1)
- Pabir1 (PP2A A alpha (PPP2R1A) and B55A (PPP2R2A) interacting phosphatase regulator 1)
- Pdgfc (platelet-derived growth factor, C polypeptide)
- Pip5k1a (phosphatidylinositol-4-phosphate 5-kinase, type 1 alpha)
- Prune2 (prune homolog 2)
- Pten (phosphatase and tensin homolog)
- Sema3a (sema domain, immunoglobulin domain (Ig), short basic domain, secreted, (semaphorin) 3A)
- Setd3 (SET domain containing 3)
- Slc25a33 (solute carrier family 25, member 33)
- Sox4 (SRY (sex determining region Y)-box 4)
- Stag1 (STAG1 cohesin complex component)

Score weaker than -0.2, or not scored (65):
Ark2c, Ccdc120, Thbs2, C17orf85, Ing2, Amer1, Gramd1b, Nfic, Wdr7, Tent5a, Plekha3, C19orf26, Lrrc40, Zfp609, Plaat3, RP11-10A14.4, Igf1, Dcaf12, Spty2d1, Pde7a, Hsf2bp, Tpt1, Cald1, Fign, Elp1,
Mex3a, Htra2, Abi2, Pknox1, Kpna3, Ank1, Ypel1, Rock1, Hlf, Qtman, Taok1, Fmnl3, Brap, Cul3, Pabpn1, Dlgap4, Sdhc, Chek1, Xpo5, Celf3, Pappa, Znfx1, Usp46, Ppargc1b, Tnrc6b,
Lsm12, Spata2, Ess2, Lin7a, Sorl1, Ccnd2, Twist1, Nova2, Prox1, Megf9, Foxp2, Plpp3, Peak1, Vapb, C4orf32

microRNA family: miR-1251-5p (seed CUCUAGC)
Members: mmu-miR-1251-5p ACUCUAGCUGCCAAAGGCGCU
